Pyridoxal 5'-phosphate salvage in Malus domestica

Class: Cofactor metabolism. Proteins placed by automatic annotation (unreviewed entries).

Sub-pathway: pyridoxal 5'-phosphate from pyridoxamine 5'-phosphate
Step 1 of 1: NAD(P)H-hydrate epimerase (EC 5.1.99.6). Genes: DVH24_016736 (A0A498HUH3)
  (6R)-NADHX = (6S)-NADHX [RHEA:32215]
  (6R)-NADPHX = (6S)-NADPHX [RHEA:32227]

Not placed at a step:
Other members. Genes: DVH24_033599 (A0A498JFT6), DVH24_005459 (A0A498KJS4)
